Organism: Marchantia polymorpha
Source: MapMan bin assignment (PLAZA 5.0)

Genes assigned to this bin (1):
- Mapoly0112s0013

MapMan bin: Protein homeostasis > ubiquitin-proteasome system > ubiquitin-fold protein conjugation > RUB/NEDD8 conjugation (neddylation) > RUB ligase E3 activities > RUB ligase E3 protein (RBX1)
Identifier: 19.2.2.3.4.1
Parent bin: Protein homeostasis > ubiquitin-proteasome system > ubiquitin-fold protein conjugation > RUB/NEDD8 conjugation (neddylation) > RUB ligase E3 activities
